UMP biosynthesis via salvage pathway in Mycolicibacterium peregrinum

Class: Pyrimidine metabolism. Proteins placed by automatic annotation (unreviewed entries).

Sub-pathway: UMP from uracil
Step 1 of 1: uracil phosphoribosyltransferase (EC 2.4.2.9). Genes: upp (EJD98_20860, A0A1A1Z4Q4), upp (EJD98_10430, A0A1A1ZD83)
  UMP + diphosphate = 5-phospho-alpha-D-ribose 1-diphosphate + uracil [RHEA:13017]
